Purine salvage in Symmachiella dynata Mal52

Genome GCF_007747995.1 (Planctomycetota); 3 of 5 orthologous groups present.

- XapA, Purine nucleoside phosphorylase (COG0005; EC 2.4.2.1): Mal52_RS23320 (WP_197534416.1, 276 aa)
  (1) a purine D-ribonucleoside + phosphate = a purine nucleobase + alpha-D-ribose 1-phosphate. (2) a purine 2'-deoxy-D-ribonucleoside + phosphate = a purine nucleobase + 2-deoxy-alpha-D-ribose 1-phosphate
- Apt, Adenine/guanine phosphoribosyltransferases (COG0503; EC 2.4.2.7): Mal52_RS17810 (WP_145377671.1, 178 aa)
  AMP + diphosphate = 5-phospho-alpha-D-ribose 1-diphosphate + adenine
- HptA, Hypoxanthine-guanine phosphoribosyltransferase (COG0634; EC 2.4.2.8): Mal52_RS25365 (WP_145379372.1, 177 aa)
  IMP + diphosphate = hypoxanthine + 5-phospho-alpha-D-ribose 1-diphosphate
Not found in this genome: DeoD (COG0813), Hpt1 (COG2236)
